Pathway: Styrene degradation - Vibrio iocasae
KEGG pathway vic00643
Organism: Vibrio iocasae (Prokaryotes > Bacteria > other Gammaproteobacteria > Vibrio)
The steps and any description are KEGG's general ones. This genome's genes are matched to them by orthology.
Only part of this genome's gene assignments is listed here.
Class: Metabolism > Xenobiotics biodegradation and metabolism

[Reactions]
  4-Maleylacetoacetate <=> 4-Fumarylacetoacetate (R03181, EC 5.2.1.2). Catalysed by maleylacetoacetate isomerase: maiA (SNR28_02910).
  Acrylamide => Acrylic acid. Acrylic acid + Ammonia <=> Acrylamide + H2O (R05551, EC 3.5.1.4). Catalysed by amidase: SNR28_17455.
  2-Phenylacetamide => Phenylacetic acid. 2-Phenylacetamide + H2O <=> Phenylacetic acid + Ammonia (R02540, EC 3.5.1.4). Catalysed by amidase: SNR28_17455.
